KLRC3: predicted functional interactions
Reactome functional interaction network. Organism: Homo sapiens.

- KLRC3 has a predicted functional interaction (classifier score) with KLRC2 (0.89).